MapMan bin: Solute transport > porins
Species: Calamus simplicifolius
Database: MapMan bin assignment (PLAZA 5.0)
Identifier: 24.4
Parent bin: Solute transport
Child terms with annotated genes: Solute transport > porins > voltage-gated anion channel (VDAC) (6); Solute transport > porins > outer membrane porin (OEP21) (1); Solute transport > porins > outer membrane porin (OEP23) (1); Solute transport > porins > outer membrane porin (OEP24) (5); Solute transport > porins > outer membrane porin (OEP37) (2); Solute transport > porins > outer membrane porin (OEP40) (4)

Solute transport > porins > voltage-gated anion channel (VDAC) (6):
CALSI_Maker00000706, CALSI_Maker00001673, CALSI_Maker00006080, CALSI_Maker00013556, CALSI_Maker00043802, CALSI_Maker00044304

Solute transport > porins > outer membrane porin (OEP21) (1):
CALSI_Maker00004574

Solute transport > porins > outer membrane porin (OEP23) (1):
CALSI_Maker00047906

Solute transport > porins > outer membrane porin (OEP24) (5):
CALSI_Maker00025400, CALSI_Maker00015026, CALSI_Maker00034905, CALSI_Maker00016206, CALSI_Maker00027338

Solute transport > porins > outer membrane porin (OEP37) (2):
CALSI_Maker00013496, CALSI_Maker00044268

Solute transport > porins > outer membrane porin (OEP40) (4):
CALSI_Maker00024525, CALSI_Maker00035014, CALSI_Maker00032976, CALSI_Maker00040825
